MapMan bin: Chromatin organisation > post-translational histone modification > histone arginine methylation > TDRD3-TOP3B methyl-arginine reader complex > reader component TDRD3
Species: Chara braunii
Database: MapMan bin assignment (PLAZA 5.0)
Identifier: 12.3.4.3.1
Parent bin: Chromatin organisation > post-translational histone modification > histone arginine methylation > TDRD3-TOP3B methyl-arginine reader complex

Genes assigned to this bin (1):
- CBR_g41660
